# Bacterial chemotaxis - Methylobacterium indicum
KEGG pathway mind02030
Organism: Methylobacterium indicum (Prokaryotes > Bacteria > Alphaproteobacteria > Methylobacterium)
Genes are placed on KEGG's reference pathway by orthology. The organism may not use every step.
Class: Cellular Processes > Cell motility

Interactions and regulation (reference wiring, genes placed by orthology)
* cheA group (cheA, cheA2, mvi_05270 [cheA], mvi_11940 [cheA]) activates cheY_1 group (cheY_1, cheY_2, mvi_17620 [cheY], mvi_39040 [cheY], mvi_39610 [cheY]) and cheB3_1 group (cheB3_1, cheB2, cheB, cheB3_2) by phosphorylation.
* cheB3_1 group activates and inhibits mcpX group (mcpX, mvi_44890 [mcp], mvi_45280 [mcp], mvi_50490 [mcp], mvi_57210 [mcp], mvi_00120 [mcp], mvi_04470 [mcp], mvi_05230 [mcp], mvi_06560 [mcp], mvi_08340 [mcp], mvi_11780 [mcp], mvi_14830 [mcp], mvi_15450 [mcp], mvi_16220 [mcp], mvi_27480 [mcp], mvi_28370 [mcp], mvi_28420 [mcp], mvi_28430 [mcp], mvi_28440 [mcp], mvi_28450 [mcp], mvi_32890 [mcp], mvi_34880 [mcp], mvi_35280 [mcp], mvi_37910 [mcp], mvi_39530 [mcp], mvi_03560 [mcp], mvi_44370 [mcp], mvi_45220 [mcp]) by demethylation.
* mcpX group activates the complex of cheW_1 group (cheW_1, cheWII, cheW_2, mvi_05240 [cheW], mvi_11980 [cheW], mvi_11960 [cheW]) + cheA group.
* cheY_1 group acts indirectly on the complex of fliN/mvi_59590 [fliN]/mvi_13260 [fliN] + fliM/mvi_13240 [fliM] + fliG_1/fliG_2.
* cheY_1 group dissociates from mvi_05300 [cheC].
* The complex of fliN/mvi_59590 [fliN]/mvi_13260 [fliN] + fliM/mvi_13240 [fliM] + fliG_1/fliG_2 acts indirectly on the complex of motA/pomA + motB_1/pomB/motB_2.
* cheR1 group (cheR1, cheR, mvi_05260 [cheR], mvi_11970 [cheR]) activates and inhibits mcpX group by methylation.
* mvi_57490 [cheZ] group (mvi_57490 [cheZ], mvi_07840 [cheZ], mvi_08830 [cheZ], mvi_39050 [cheZ]) inhibits cheY_1 group by dephosphorylation.
* fliN/mvi_59590 [fliN]/mvi_13260 [fliN] inhibits cheY_1 group by dephosphorylation.
* D-Ribose activates mvi_49040 [rbsB]/mvi_53500 [rbsB].
* Dipeptide activates mvi_25840 [dppA]/mvi_29700 [dppA].

Genes
* mvi_44890: methyl-accepting chemotaxis protein [K03406]
* mvi_45280: chemotaxis protein [K03406]
* mvi_50490: chemotaxis protein [K03406]
* mvi_57210: chemotaxis protein [K03406]
* mvi_00120: hypothetical protein [K03406]
* mvi_04470: chemotaxis protein [K03406]
* mvi_05230: chemotaxis protein [K03406]
* mvi_06560: methyl-accepting chemotaxis protein [K03406]
* mvi_08340: methyl-accepting chemotaxis protein [K03406]
* mvi_11780: methyl-accepting chemotaxis protein [K03406]
* mvi_14830: signal transduction histidine kinase [K03406]
* mvi_15450: methyl-accepting chemotaxis protein [K03406]
* mvi_16220: methyl-accepting chemotaxis protein [K03406]
* mvi_27480: methyl-accepting chemotaxis protein [K03406]
* mvi_28370: hypothetical protein [K03406]
* mvi_28420: hypothetical protein [K03406]
* mvi_28430: hypothetical protein [K03406]
* mvi_28440: hypothetical protein [K03406]
* mvi_28450: hypothetical protein [K03406]
* mvi_32890: chemotaxis protein [K03406]
* mvi_34880: chemotaxis protein [K03406]
* mvi_35280: methyl-accepting chemotaxis protein [K03406]
* mcpX (mvi_36640): methyl-accepting chemotaxis protein [K03406]
* mvi_37910: chemotaxis protein [K03406]
* mvi_39530: chemotaxis protein [K03406]
* mvi_03560: methyl-accepting chemotaxis protein [K03406]
* mvi_44370: chemotaxis protein [K03406]
* mvi_45220: hypothetical protein [K03406]
* mvi_49040: LacI family transcriptional regulator [K10439]
* mvi_53500: putative ABC transporter periplasmic-binding protein y4mI [K10439]
* mvi_25840: ABC transporter substrate-binding protein [K12368]
* mvi_29700: ABC transporter substrate-binding protein [K12368]
* mvi_05270: hypothetical protein [K03407; EC 2.7.13.3]
* cheA (mvi_10440): ATPase [K03407; EC 2.7.13.3]
* mvi_11940: hypothetical protein [K03407; EC 2.7.13.3]
* cheA2 (mvi_28400): chemotaxis protein CheA [K03407; EC 2.7.13.3]
* mvi_05240: hypothetical protein [K03408]
* cheW_1 (mvi_10430): chemotaxis protein CheW [K03408]
* mvi_11980: hypothetical protein [K03408]
* cheWII (mvi_28410): chemotaxis protein [K03408]
* cheW_2 (mvi_28460): chemotaxis protein CheW [K03408]
* mvi_11960: hypothetical protein [K03408]
* cheY_1 (mvi_10420): response regulator [K03413]
* mvi_17620: response regulator [K03413]
* cheY_2 (mvi_28390): response regulator [K03413]
* mvi_39040: response regulator [K03413]
* mvi_39610: hypothetical protein [K03413]
* mvi_05300: hypothetical protein [K03410]
* mvi_57490: hypothetical protein [K03414]
* mvi_07840: hypothetical protein [K03414]
* mvi_08830: hypothetical protein [K03414]
* mvi_39050: hypothetical protein [K03414]
* cheB3_1 (mvi_05250): chemotaxis response regulator protein-glutamate methylesterase 3 [K03412; EC 3.1.1.61, 3.5.1.44]
* cheB2 (mvi_10410): chemotaxis response regulator protein-glutamate methylesterase of group 2 operon [K03412; EC 3.1.1.61, 3.5.1.44]
* cheB (mvi_11930): chemotaxis response regulator protein-glutamate methylesterase [K03412; EC 3.1.1.61, 3.5.1.44]
* cheB3_2 (mvi_28480): chemotaxis response regulator protein-glutamate methylesterase of group 3 operon [K03412; EC 3.1.1.61, 3.5.1.44]
* mvi_05260: chemotaxis protein methyltransferase [K00575; EC 2.1.1.80]
* cheR1 (mvi_10400): chemotaxis protein methyltransferase [K00575; EC 2.1.1.80]
* mvi_11970: protein-glutamate O-methyltransferase [K00575; EC 2.1.1.80]
* cheR (mvi_28470): chemotaxis protein methyltransferase [K00575; EC 2.1.1.80]
* fliG_1 (mvi_13270): flagellar motor switch protein FliG [K02410]
* fliG_2 (mvi_41290): flagellar motor switch protein FliG [K02410]
* mvi_13240: flagellar motor switch protein FliM [K02416]
* fliM (mvi_17840): flagellar motor switch protein FliM [K02416]
* mvi_59590: hypothetical protein [K02417]
* mvi_13260: hypothetical protein [K02417]
* fliN (mvi_41310): flagellar motor switch protein FliN [K02417]
* motA (mvi_13230): chemotaxis protein MotA [K02556]
* pomA (mvi_17560): flagellar motor protein PomA [K02556]
* motB_1 (mvi_13350): flagellar motor protein MotB [K02557]
* pomB (mvi_17550): membrane protein [K02557]
* motB_2 (mvi_32740): hypothetical protein [K02557]
